2763666.3 (emmamglass/ProbioticsAndWomensHealth): One carbon pool by folate
Organism: Zhenhengia yiwuensis
14 reactions and 10 genes.
The model file names no subsystems; reactions are grouped by the subsystem or pathway that their identifiers have in BiGG, VMH, KEGG or MetaCyc, so a group may be only a fragment of its pathway.
The model names genes by KEGG entries, such as rum:CK1_06990. These are probably homologs, not this organism's own genes.

reaction | equation | compartment | EC | gene rule | PMID
5-Formyltetrahydrofolate Cyclo-Ligase | 5-Formyltetrahydrofolate + ATP -> 5-10-Methenyltetrahydrofolate + ADP + Phosphate | cytosol | 6.3.3.2 | rum:CK1_06990 | -
Methenyltetrahydrofolate Cyclohydrolase | H+ + 10-Formyltetrahydrofolate <-> H2O + 5-10-Methenyltetrahydrofolate | cytosol | 3.5.4.9 | cle:Clole_2158 | -
Methylenetetrahydrofolate Dehydrogenase (Nadp+) | NADPH + 5-10-Methenyltetrahydrofolate <-> NADP + 5-10-Methylenetetrahydrofolate | cytosol | 1.5.1.5 | cle:Clole_2158 | -
5-Methyltetrahydrofolate:Nad+ Oxidoreductase | 5-10-Methylenetetrahydrofolate + NADH + H+ <-> 5-Methyltetrahydrofolate + NAD | cytosol | 1.5.1.20 | cle:Clole_3634 or bbar:RHAL1_02630 | -
5,10-methylenetetrahydrofolate reductase (FADH)-(NADP) | NADPH + H+ + 5-10-Methylenetetrahydrofolate <-> NADP + 5-Methyltetrahydrofolate | cytosol | 1.5.1.20 | cle:Clole_3634 or bbar:RHAL1_02630 | -
N2-Formyl-N1-(5-phospho-D-ribosyl)glycinamide formyltransferase | N-Formyl-GAR + 2 H+ + Tetrahydrofolate <-> H2O + 5-10-Methenyltetrahydrofolate + GAR | cytosol | 2.1.2.2 | cew:EKH84_09950 | -
10-Formyltetrahydrofolate:L-methionyl-tRNA N-formyltransferase | 10-Formyltetrahydrofolate + L-Methionyl-tRNA <-> Tetrahydrofolate + N-Formylmethionyl-tRNA + H+ | cytosol | 2.1.2.9 | tmr:Tmar_0918 or cle:Clole_1774 | -
5,6,7,8-Tetrahydrofolate:Nadp+ Oxidoreductase | Folate + 2 NADPH + 2 H+ <-> 2 NADP + Tetrahydrofolate | cytosol | 1.5.1.3 | aarg:Aargi30884_28250 or dat:HRM2_08780 | -
5,6,7,8-tetrahydrofolate:NADP+ oxidoreductase | NADP + Tetrahydrofolate <-> NADPH + H+ + Dihydrofolate | cytosol | 1.5.1.3 | aarg:Aargi30884_28250 or dat:HRM2_08780 | -
Dihydrofolate:NAD+ oxidoreductase | Dihydrofolate + NAD <-> NADH + H+ + Folate | cytosol | 1.5.1.3 | aarg:Aargi30884_28250 or dat:HRM2_08780 | -
5,6,7,8-Tetrahydrofolate:NAD+ oxidoreductase | 2 NAD + Tetrahydrofolate <-> 2 NADH + 2 H+ + Folate | cytosol | 1.5.1.3 | aarg:Aargi30884_28250 or dat:HRM2_08780 | -
Dihydrofolate:NADP+ oxidoreductase | NADP + Dihydrofolate <-> NADPH + H+ + Folate | cytosol | 1.5.1.3 | aarg:Aargi30884_28250 or dat:HRM2_08780 | -
5,6,7,8-Tetrahydrofolate:NAD+ oxidoreductase | NADH + H+ + Dihydrofolate <-> NAD + Tetrahydrofolate | cytosol | 1.5.1.3 | aarg:Aargi30884_28250 or dat:HRM2_08780 | -
Formate--Tetrahydrofolate Ligase | ATP + Formate + Tetrahydrofolate <-> ADP + Phosphate + 10-Formyltetrahydrofolate | cytosol | 6.3.4.3 | cle:Clole_2157 | -

Genes: rum:CK1_06990, tmr:Tmar_0918, cle:Clole_1774, cle:Clole_3634, bbar:RHAL1_02630, aarg:Aargi30884_28250, dat:HRM2_08780, cle:Clole_2157, cle:Clole_2158, cew:EKH84_09950